Pentose phosphate pathway in Penicillium brasilianum

Class: Carbohydrate degradation. Proteins placed by automatic annotation (unreviewed entries).

Sub-pathway: D-ribose 5-phosphate from D-ribulose 5-phosphate (non-oxidative stage)
Step 1 of 1: ribose-5-phosphate isomerase (EC 5.3.1.6). Genes: PMG11_06717 (A0A0F7TQG0)
  aldehydo-D-ribose 5-phosphate = D-ribulose 5-phosphate [RHEA:14657]

Sub-pathway: D-glyceraldehyde 3-phosphate and beta-D-fructose 6-phosphate from D-ribose 5-phosphate and D-xylulose 5-phosphate (non-oxidative stage)
Step 2 of 3: transaldolase (EC 2.2.1.2). Genes: PMG11_08892 (A0A0F7TY46), PMG11_09043 (A0A0F7TYM1)
  D-sedoheptulose 7-phosphate + D-glyceraldehyde 3-phosphate = D-erythrose 4-phosphate + beta-D-fructose 6-phosphate [RHEA:17053]

Sub-pathway: D-ribulose 5-phosphate from D-glucose 6-phosphate (oxidative stage)
Step 1 of 3: glucose-6-phosphate dehydrogenase (NADP(+)) (EC 1.1.1.49); glucose-6-phosphate dehydrogenase [NAD(P)(+)] (EC 1.1.1.363). Genes: PMG11_05989 (A0A0F7TN56)
  D-glucose 6-phosphate + NADP(+) = 6-phospho-D-glucono-1,5-lactone + NADPH + H(+) [RHEA:15841]
Step 2 of 3: 6-phosphogluconolactonase (EC 3.1.1.31). Genes: PMG11_00301 (A0A0F7TEU7)
  6-phospho-D-glucono-1,5-lactone + H2O = 6-phospho-D-gluconate + H(+) [RHEA:12556]
Step 3 of 3: phosphogluconate dehydrogenase (NADP(+)-dependent, decarboxylating) (EC 1.1.1.44). Genes: PMG11_05189 (A0A0F7VER8), PMG11_05233 (A0A0F7VHV2)
  6-phospho-D-gluconate + NADP(+) = D-ribulose 5-phosphate + CO2 + NADPH [RHEA:10116]

Sub-pathway: D-xylulose 5-phosphate from D-ribulose 5-phosphate (non-oxidative stage)
Step 1 of 1: ribulose-phosphate 3-epimerase (EC 5.1.3.1). Genes: PMG11_06532 (A0A0F7TMA3)
  D-ribulose 5-phosphate = D-xylulose 5-phosphate [RHEA:13677]
